A KEGG organism pathway
Organism: Neisseria canis (Prokaryotes > Bacteria > Betaproteobacteria > Neisseria)
The steps and any description are KEGG's general ones. This genome's genes are matched to them by orthology.

## Reaction sequence 1
(1) Pyruvate + Thiamin diphosphate => 2-(alpha-Hydroxyethyl)thiamine diphosphate. Pyruvate + Thiamin diphosphate <=> 2-(alpha-Hydroxyethyl)thiamine diphosphate + CO2 (R00014, EC 1.2.4.1). Catalysed by pyruvate dehydrogenase E1 component: aceE (NCTC10296_01895).
(2) 2-(alpha-Hydroxyethyl)thiamine diphosphate + Enzyme N6-(lipoyl)lysine <=> [Dihydrolipoyllysine-residue acetyltransferase] S-acetyldihydrolipoyllysine + Thiamin diphosphate (R03270, EC 1.2.4.1). Catalysed by pyruvate dehydrogenase E1 component: aceE.
(3) [Dihydrolipoyllysine-residue acetyltransferase] S-acetyldihydrolipoyllysine => Acetyl-CoA + Enzyme N6-(dihydrolipoyl)lysine. Acetyl-CoA + Enzyme N6-(dihydrolipoyl)lysine <=> CoA + [Dihydrolipoyllysine-residue acetyltransferase] S-acetyldihydrolipoyllysine (R02569, EC 2.3.1.12). Catalysed by pyruvate dehydrogenase E2 component (dihydrolipoyllysine-residue acetyltransferase): aceF (NCTC10296_01894).
* Alternative to steps 1-3: Pyruvate => Acetyl-CoA. Pyruvate + CoA + NAD+ <=> Acetyl-CoA + CO2 + NADH + H+ (R00209, EC 1.2.1.104). Catalysed by pyruvate dehydrogenase E1 component: aceE; dihydrolipoyl dehydrogenase: pdhD (NCTC10296_00323), lpdA (NCTC10296_01893), lpd (NCTC10296_02248); pyruvate dehydrogenase E2 component (dihydrolipoyllysine-residue acetyltransferase): aceF.
(4) Enzyme N6-(dihydrolipoyl)lysine <=> Enzyme N6-(lipoyl)lysine. Enzyme N6-(dihydrolipoyl)lysine + NAD+ <=> Enzyme N6-(lipoyl)lysine + NADH + H+ (R07618, EC 1.8.1.4). Catalysed by dihydrolipoyl dehydrogenase: pdhD, lpdA, lpd.

## Reaction sequence 2
(1) Octanoyl-[acp] => [Lipoyl-carrier protein E2]-N6-octanoyl-L-lysine. Octanoyl-[acp] + Lipoyl-carrier protein E2 <=> [Lipoyl-carrier protein E2]-N6-octanoyl-L-lysine + Acyl-carrier protein (R12427, EC 2.3.1.181). Catalysed by lipoyl(octanoyl) transferase: lipB_2 (NCTC10296_01625).
(2) [Lipoyl-carrier protein E2]-N6-octanoyl-L-lysine => Enzyme N6-(dihydrolipoyl)lysine. [Lipoyl-carrier protein E2]-N6-octanoyl-L-lysine + [Fe-S] cluster scaffold protein carrying a [4Fe-4S]2+ cluster + 2 S-Adenosyl-L-methionine + 2 Reduced [2Fe-2S] ferredoxin + 8 H+ <=> Enzyme N6-(dihydrolipoyl)lysine + [Fe-S] cluster scaffold protein + 2 Hydrogen sulfide + 4 Fe2+ + 2 L-Methionine + 2 5'-Deoxyadenosine + 2 Oxidized [2Fe-2S] ferredoxin (R12423, EC 2.8.1.8). Catalysed by lipoyl synthase: lipA_2 (NCTC10296_01626).
(3) From the substrate of step 1: Octanoyl-[acp] => [Glycine cleavage system H]-N6-octanoyl-L-lysine. Octanoyl-[acp] + Glycine cleavage system H <=> [Glycine cleavage system H]-N6-octanoyl-L-lysine + Acyl-carrier protein (R12428, EC 2.3.1.181). Catalysed by lipoyl(octanoyl) transferase: lipB_2.
(4) [Glycine cleavage system H]-N6-octanoyl-L-lysine => Dihydrolipoylprotein. [Glycine cleavage system H]-N6-octanoyl-L-lysine + [Fe-S] cluster scaffold protein carrying a [4Fe-4S]2+ cluster + 2 S-Adenosyl-L-methionine + 2 Reduced [2Fe-2S] ferredoxin + 8 H+ <=> Dihydrolipoylprotein + [Fe-S] cluster scaffold protein + 2 Hydrogen sulfide + 4 Fe2+ + 2 L-Methionine + 2 5'-Deoxyadenosine + 2 Oxidized [2Fe-2S] ferredoxin (R12424, EC 2.8.1.8). Catalysed by lipoyl synthase: lipA_2.

## Reaction sequence 3
(1) Glycine + Lipoylprotein <=> [Protein]-S8-aminomethyldihydrolipoyllysine + CO2 (R03425, EC 1.4.4.2). Catalysed by glycine cleavage system P protein (glycine dehydrogenase): gcvP (NCTC10296_01094).
(2) [Protein]-S8-aminomethyldihydrolipoyllysine + Tetrahydrofolate <=> Dihydrolipoylprotein + 5,10-Methylenetetrahydrofolate + Ammonia (R04125, EC 2.1.2.10). Catalysed by glycine cleavage system T protein (aminomethyltransferase): gcvT (NCTC10296_00339).
(3) Dihydrolipoylprotein <=> Lipoylprotein. Dihydrolipoylprotein + NAD+ <=> Lipoylprotein + NADH + H+ (R03815, EC 1.8.1.4). Catalysed by dihydrolipoyl dehydrogenase: pdhD, lpdA, lpd.
(4) From the substrate of step 2: Glycine + Tetrahydrofolate => Ammonia + 5,10-Methylenetetrahydrofolate. Glycine + Tetrahydrofolate + NAD+ <=> 5,10-Methylenetetrahydrofolate + Ammonia + CO2 + NADH + H+ (R01221, EC 1.4.1.27). Catalysed by glycine cleavage system P protein (glycine dehydrogenase): gcvP; dihydrolipoyl dehydrogenase: pdhD, lpdA, lpd; glycine cleavage system T protein (aminomethyltransferase): gcvT; glycine cleavage system H protein: gcvH (NCTC10296_00336).

## Further reactions
* 2-Oxoglutarate + Thiamin diphosphate => 3-Carboxy-1-hydroxypropyl-ThPP. 2-Oxoglutarate + Thiamin diphosphate <=> 3-Carboxy-1-hydroxypropyl-ThPP + CO2 (R00621, EC 1.2.4.2). Catalysed by 2-oxoglutarate dehydrogenase E1 component: sucA (NCTC10296_02246).
* 3-Carboxy-1-hydroxypropyl-ThPP + Enzyme N6-(lipoyl)lysine <=> [Dihydrolipoyllysine-residue succinyltransferase] S-succinyldihydrolipoyllysine + Thiamin diphosphate (R03316, EC 1.2.4.2). Catalysed by 2-oxoglutarate dehydrogenase E1 component: sucA.
* [Dihydrolipoyllysine-residue succinyltransferase] S-glutaryldihydrolipoyllysine => Enzyme N6-(dihydrolipoyl)lysine + Glutaryl-CoA. Glutaryl-CoA + Enzyme N6-(dihydrolipoyl)lysine <=> CoA + [Dihydrolipoyllysine-residue succinyltransferase] S-glutaryldihydrolipoyllysine (R02571, EC 2.3.1.61). Catalysed by 2-oxoglutarate dehydrogenase E2 component (dihydrolipoamide succinyltransferase): sucB (NCTC10296_02247).
* [Dihydrolipoyllysine-residue succinyltransferase] S-succinyldihydrolipoyllysine => Succinyl-CoA + Enzyme N6-(dihydrolipoyl)lysine. Succinyl-CoA + Enzyme N6-(dihydrolipoyl)lysine <=> CoA + [Dihydrolipoyllysine-residue succinyltransferase] S-succinyldihydrolipoyllysine (R02570, EC 2.3.1.61). Catalysed by 2-oxoglutarate dehydrogenase E2 component (dihydrolipoamide succinyltransferase): sucB.

This pathway is Lipoic acid metabolism - Neisseria canis.
KEGG pathway nci00785
Class: Metabolism > Metabolism of cofactors and vitamins

## Modules complete in this genome
* Glycine cleavage system (M00621)
* Pyruvate oxidation, pyruvate => acetyl-CoA (M00307)
* Lipoic acid biosynthesis, plants and bacteria, octanoyl-ACP => dihydrolipoyl-E2/H (M00881)
